Polypeptide chain elongation in Propionicimonas paludicola

Class: Protein biosynthesis. Proteins placed by automatic annotation (unreviewed entries).

Other members. Genes: efp (ATK74_1274, A0A2A9CRA6)
